pyrimidine ribonucleotides interconversion

Organism: Oryza nivara
Source: OnivaraCyc enzyme list, placed on PMN pathways by enzyme name (computationally predicted pathway/genome database)

Identifier: PWY-5687
Synonyms: pyrimidine biosynthesis
Pathway class: Pyrimidine Nucleotide Biosynthesis
Linked pathways: UMP -> UMP biosynthesis I

Summary (from the reference record of this pathway):
General Background Pyrimidine and purine nucleotides represent fundamental compounds central to both primary metabolism and many aspects of secondary plant metabolism. Involved in many cellular processes, pyrimidines are considered of vital importance for growth, development and reproduction [PMID 16669783, 9576794]. The de novo biosynthesis of pyrimidine ribonucleotides gives rise to uridine-5'-phosphate (UMP) from which all other pyrimidines within the cell are derived. Further phosphotransfer and nucleotide modification reactions (illustrated in this pathway) convert the monophosphate to diphosphate and triphosphate nucleotides. UDP is of special importance as it serves as a glycosyl carrier in a plethora of reactions involved in many primary and secondary metabolism pathways. About This Pathway The pyrimidine nucleotide metabolism enclosing phosphotransfer and nucleotide modification routes appears to connect to a network of interacting metabolic pathways involved in growth and development which is not well understood [PMID 15561724]. The first enzyme of the pathway, uridylate kinase, catalyzes the phosphorylation of UMP to form UDP. The enzyme from plants catalyzes both the formation of UDP and CDP from their corresponding monophosphates, and was thus named UMP/CMP kinase [PMID 15604701]. The conserved glycine-rich sequence GGPG(S/A)GK, a hallmark for all eukaryotic monophosphokinases [PMID 17143579], has been found of significant importance for ATP binding and enzyme catalysis [PMID 1303803]. The next enzyme in the pathway, nucleoside diphosphate kinase (NDK), catalyzes a reaction in which the terminal phosphate of a nucleoside-triphosphate is transferred to a nucleoside-diphosphate - in this case, the transfer of a phosphate from ATP to UDP, forming UTP. The enzyme has a broad substrate specificity, and is involved in the biosynthesis of several nucleoside-triphosphates, including formation of CTP from CDP. In Arabidopsis thaliana the enzyme is encoded by a small gene family and has been demonstrated to mediate polar auxin transport in plants [PMID 15927941] and interact with other proteins conferring stress tolerance [PMID 12506203]. Interconversion between thymidine and cytidine nucleosides is made possible by the glutamine (or ammonia)-dependnet enzyme CTP synthetase.

Reaction steps:
1. 2 H2O + UTP => 2 H+ + 2 phosphate + UMP (EC 3.6.1.5; RXN-12199)
   no enzyme is linked to this step in the database
   follows step 5
2. UDP + H2O => phosphate + UMP + H+ (EC 3.6.1.6; RXN-12197)
   no enzyme is linked to this step in the database
   follows step 3
3. ATP + UMP => ADP + UDP (EC 2.7.4.22, 2.7.4.14; RXN-12002)
   enzyme: UMP kinase, encoded by ONIVA06G07690, ONIVA06G00620, ONIVA04G17520, ONIVA01G51180, ONIVA04G09510, ONIVA04G00250, ONIVA02G36700
   follows step 1
4. H2O + UTP => H+ + phosphate + UDP (EC 3.6.1.15; RXN-12196)
   no enzyme is linked to this step in the database
   follows step 5
5. ATP + UDP => ADP + UTP (EC 2.7.4.6; UDPKIN-RXN)
   no enzyme is linked to this step in the database
   follows step 3
6. ATP + UTP + L-glutamine + H2O => 2 H+ + ADP + phosphate + CTP + L-glutamate (EC 6.3.4.2; CTPSYN-RXN)
   enzyme: CTP synthetase, encoded by ONIVA05G28610, ONIVA05G28220, ONIVA05G28330, ONIVA05G28400, ONIVA01G28240, ONIVA01G25960, ONIVA07G21370
7. H2O + CTP => H+ + phosphate + CDP (EC 3.6.1.15; RXN-12195)
   no enzyme is linked to this step in the database
8. ADP + CTP => ATP + CDP (EC 2.7.4.6; CDPKIN-RXN)
   no enzyme is linked to this step in the database
   follows step 6
9. CDP + H2O => phosphate + CMP + H+ (EC 3.6.1.6; RXN-12198)
   no enzyme is linked to this step in the database
   follows step 7, 11
10. 2 H2O + CTP => 2 H+ + 2 phosphate + CMP (EC 3.6.1.5; RXN-12200)
   no enzyme is linked to this step in the database
   follows step 6
11. ATP + CMP <=> ADP + CDP (EC 2.7.4.14, 2.7.4.25; RXN-11832)
   enzyme: CMP kinase, encoded by ONIVA06G07690, ONIVA06G00620, ONIVA04G17520, ONIVA04G00250, ONIVA02G36700
   follows step 9

Genes (14): ONIVA06G07690, ONIVA06G00620, ONIVA04G17520, ONIVA01G51180, ONIVA04G09510, ONIVA04G00250, ONIVA02G36700, ONIVA05G28610, ONIVA05G28220, ONIVA05G28330, ONIVA05G28400, ONIVA01G28240, ONIVA01G25960, ONIVA07G21370
